# Amino sugar and nucleotide sugar metabolism - Drosophila erecta
KEGG pathway der00520
Organism: Drosophila erecta (Eukaryotes > Animals > Insects > Diptera)
Derived from the reference map by orthology, which does not show that the pathway is active here.
Class: Metabolism > Glycan biosynthesis and metabolism

[UDP-GlcNAc biosynthesis, eukaryotes, Fru-6P => UDP-GlcNAc (module M00892, complete in this genome)]
Step 1: D-Fructose 6-phosphate => D-Glucosamine 6-phosphate. L-Glutamine + D-Fructose 6-phosphate <=> L-Glutamate + D-Glucosamine 6-phosphate (R00768, EC 2.6.1.16). Catalysed by glutamine---fructose-6-phosphate transaminase (isomerizing): Gfat2 (6554199), 6552013.
Step 2: D-Glucosamine 6-phosphate => N-Acetyl-D-glucosamine 6-phosphate. Acetyl-CoA + D-Glucosamine 6-phosphate <=> CoA + N-Acetyl-D-glucosamine 6-phosphate (R02058, EC 2.3.1.4). Catalysed by glucosamine-phosphate N-acetyltransferase: Gnpnat (6554535).
Step 3: N-Acetyl-D-glucosamine 6-phosphate <=> N-Acetyl-alpha-D-glucosamine 1-phosphate (R08193, EC 5.4.2.3). Catalysed by phosphoacetylglucosamine mutase: nst (6545311).
Step 4: N-Acetyl-alpha-D-glucosamine 1-phosphate => UDP-N-acetyl-alpha-D-glucosamine. UTP + N-Acetyl-alpha-D-glucosamine 1-phosphate <=> Diphosphate + UDP-N-acetyl-alpha-D-glucosamine (R00416, EC 2.7.7.23). Catalysed by UDP-N-acetylglucosamine/UDP-N-acetylgalactosamine diphosphorylase: mmy (6542455).

[UDP-Glc biosynthesis, Glc => UDP-Glc (module M00549, complete in this genome)]
Step 1: alpha-D-Glucose => alpha-D-Glucose 6-phosphate. ATP + alpha-D-Glucose <=> ADP + alpha-D-Glucose 6-phosphate (R01786, EC 2.7.1.1). Catalysed by hexokinase: 6549026, Hex-A (6549781), Hex-t2 (6554255), Hex-t1 (6554256).
Step 2: alpha-D-Glucose 6-phosphate <=> D-Glucose 1-phosphate. D-Glucose 1-phosphate <=> alpha-D-Glucose 6-phosphate (R00959, EC 5.4.2.2). Catalysed by phosphoglucomutase: Pgm1 (6544893), Pgm2a (6541051); phosphoglucomutase / phosphopentomutase: 6549059.
Step 3: D-Glucose 1-phosphate <=> UDP-glucose. UTP + D-Glucose 1-phosphate <=> Diphosphate + UDP-glucose (R00289, EC 2.7.7.9). Catalysed by UTP--glucose-1-phosphate uridylyltransferase: UGP (6545457).

[GDP-Man biosynthesis, Man => GDP-Man (module M01015, complete in this genome)]
Step 1: D-Mannose => D-Mannose 6-phosphate. ATP + D-Mannose <=> ADP + D-Mannose 6-phosphate (R01326, EC 2.7.1.1). Catalysed by hexokinase: 6549026, Hex-A, Hex-t2, Hex-t1.
Step 2: D-Mannose 6-phosphate <=> D-Mannose 1-phosphate (R01818, EC 5.4.2.8). Catalysed by phosphomannomutase: Pmm2 (6545170).
Step 3: D-Mannose 1-phosphate <=> GDP-mannose. GTP + D-Mannose 1-phosphate <=> Diphosphate + GDP-mannose (R00885, EC 2.7.7.13). Catalysed by mannose-1-phosphate guanylyltransferase: Gmppa (6546592), Gmppb (6552095).

[UDP-Xyl/L-Ara biosynthesis, UDP-Glc => UDP-Xyl => UDP-L-Ala (module M00997, partly present)]
Step 1: UDP-glucose => UDP-glucuronate. UDP-glucose + H2O + 2 NAD+ <=> UDP-glucuronate + 2 NADH + 2 H+ (R00286, EC 1.1.1.22). Catalysed by UDPglucose 6-dehydrogenase: sgl (6544803).
Step 2: UDP-glucuronate => UDP-D-xylose. UDP-glucuronate <=> UDP-D-xylose + CO2 (R01384, EC 4.1.1.35). Catalysed by UDP-glucuronate decarboxylase: Uxs (6543764).
Step 3: UDP-D-xylose <=> UDP-L-arabinose. Reaction R01473. No gene is listed for this step.

[Further reactions]
* N-Acetyl-alpha-D-galactosamine 1-phosphate <=> UDP-N-acetyl-D-galactosamine. UTP + N-Acetyl-alpha-D-galactosamine 1-phosphate <=> Diphosphate + UDP-N-acetyl-D-galactosamine (R10183, EC 2.7.7.83). Catalysed by UDP-N-acetylglucosamine/UDP-N-acetylgalactosamine diphosphorylase: mmy.
* N-Acetyl-D-glucosamine => N-Acetyl-D-glucosamine 6-phosphate. ATP + N-Acetyl-D-glucosamine <=> ADP + N-Acetyl-D-glucosamine 6-phosphate (R01201, EC 2.7.1.59). Catalysed by N-acetylglucosamine kinase: 6553036.
* D-Fructose 6-phosphate <=> D-Mannose 6-phosphate. D-Mannose 6-phosphate <=> D-Fructose 6-phosphate (R00772, EC 5.3.1.8). Catalysed by mannose-6-phosphate isomerase: Mpi (6552278).
* alpha-D-Galactose 1-phosphate <=> UDP-alpha-D-galactose. UDP-glucose + alpha-D-Galactose 1-phosphate <=> D-Glucose 1-phosphate + UDP-alpha-D-galactose (R00955, EC 2.7.7.12). Catalysed by UDPglucose--hexose-1-phosphate uridylyltransferase: Galt (6543041).
* UDP-glucose <=> UDP-alpha-D-galactose (R00291, EC 5.1.3.2). Catalysed by UDP-glucose 4-epimerase: Gale (6545081).
* D-Glucosamine 6-phosphate => D-Fructose 6-phosphate. D-Glucosamine 6-phosphate + H2O <=> D-Fructose 6-phosphate + Ammonia (R00765, EC 3.5.99.6). Catalysed by glucosamine-6-phosphate deaminase: Oscillin (6542550).
* UDP-N-acetyl-alpha-D-glucosamine => Chitin. UDP-N-acetyl-alpha-D-glucosamine + Chitin <=> UDP + Chitin (R02335, EC 2.4.1.16). Catalysed by chitin synthase: kkv (6552482), Chs2 (6544028).
* Chitin => N-Acetyl-D-glucosamine. Chitin + H2O <=> N-Acetyl-D-glucosamine + Chitin (R01206, EC 3.2.1.14). Catalysed by chitinase: Cht7 (6546512), 6547742, Cht11 (6551647), Cht2 (6543766), 6547744, 6553394, 6547743, 6548607, 6547745, Cht6 (6551453), Idgf6 (6548309).
* N-Acetyl-D-glucosamine 6-phosphate => D-Glucosamine 6-phosphate. N-Acetyl-D-glucosamine 6-phosphate + H2O <=> D-Glucosamine 6-phosphate + Acetate (R02059, EC 3.5.1.25). Catalysed by N-acetylglucosamine-6-phosphate deacetylase: 6550368.
* D-Glucosamine => D-Glucosamine 6-phosphate. ATP + D-Glucosamine <=> ADP + D-Glucosamine 6-phosphate (R01961, EC 2.7.1.1). Catalysed by hexokinase: 6549026, Hex-A, Hex-t2, Hex-t1.
* Chitin => Chitobiose. Chitin + H2O <=> Chitobiose + Chitin (R02334, EC 3.2.1.14). Catalysed by chitinase: Cht7, 6547742, Cht11, Cht2, 6547744, 6553394, 6547743, 6548607, 6547745, Cht6, Idgf6.
* Chitobiose => N-Acetyl-D-glucosamine. Chitobiose + H2O <=> 2 N-Acetyl-D-glucosamine (R00022, EC 3.2.1.52). Catalysed by hexosaminidase: Hexo1 (6543887), Hexo2 (6549717).
* alpha-D-Glucose 6-phosphate <=> beta-D-Fructose 6-phosphate (R02740, EC 5.3.1.9). Catalysed by glucose-6-phosphate isomerase: Pgi (6541849).
* alpha-D-Glucose 6-phosphate <=> D-Fructose 6-phosphate (R13199, EC 5.3.1.9). Catalysed by glucose-6-phosphate isomerase: Pgi.
* GDP-L-fucose <=> GDP-4-dehydro-6-deoxy-D-mannose. GDP-L-fucose + NADP+ <=> GDP-4-dehydro-6-deoxy-D-mannose + NADPH + H+ (R05692, EC 1.1.1.271). Catalysed by GDP-L-fucose synthase: Gmer (6547371).
* D-Fructose => D-Fructose 6-phosphate. ATP + D-Fructose <=> ADP + D-Fructose 6-phosphate (R00760, EC 2.7.1.1). Catalysed by hexokinase: 6549026, Hex-A, Hex-t2, Hex-t1.
* N-Acetyl-D-galactosamine => N-Acetyl-alpha-D-galactosamine 1-phosphate. N-Acetyl-D-galactosamine + ATP <=> N-Acetyl-alpha-D-galactosamine 1-phosphate + ADP (R08967, EC 2.7.1.157). Catalysed by N-acetylgalactosamine kinase: Galk (6544979).

[Other genes on the map]
* NANS (6553702): sialic acid synthase [K05304; EC 2.5.1.56, 2.5.1.57, 2.5.1.132]
* 6550841: N-acylneuraminate-9-phosphatase isoform X1 [K01097; EC 3.1.3.29]
* Csas (6545780): N-acylneuraminate cytidylyltransferase A [K21749; EC 2.7.7.43, 2.7.7.92]
* 6547487: cytochrome b5 reductase 4 [K00326; EC 1.6.2.2]
* 6550380: NADH-cytochrome b5 reductase-like [K00326; EC 1.6.2.2]
* 6556136: NADH-cytochrome b5 reductase 3 isoform X1 [K00326; EC 1.6.2.2]
* Gmd (6540967): GDP-mannose 4,6 dehydratase [K01711; EC 4.2.1.47]

[Modules complete in this genome]
* UDP-Glc biosynthesis, Glc => UDP-Glc (M00549)
* UDP-GlcNAc biosynthesis, eukaryotes, Fru-6P => UDP-GlcNAc (M00892)
* UDP-GlcNAc biosynthesis, GlcNAc => UDP-GlcNAc (M01003)
* GDP-Man biosynthesis, Man => GDP-Man (M01015)
* GDP-Man biosynthesis, Fru-6P => GDP-Man (M01000)
